Threonine biosynthesis in Fretibacterium fastidiosum SGP1

Genome GCF_000210715.1 (Synergistota); 2 of 3 orthologous groups present.

- ThrB, Homoserine kinase (COG0083; EC 2.7.1.39): SY1_RS07510 (WP_015556662.1, 316 aa)
- ThrC, Threonine synthase (COG0498; EC 4.2.3.1): SY1_RS07505 (WP_015556661.1, 349 aa), SY1_RS11640 (WP_015557136.1, 413 aa)
Not found in this genome: SrkA (COG2334)
